Organism: Glycine max
Source: MapMan bin assignment (MapMan store resource 533)

Genes assigned to this bin (2):
- LOC100801609 (ornithine aminotransferase, mitochondrial)
- LOC732572 (ornithine aminotransferase)

MapMan bin: Amino acid metabolism > glutamate group amino acid biosynthesis > glutamate-derived amino acids > proline > alternative pathway > ornithine aminotransferase
Identifier: 4.1.1.4.2.2
Parent bin: Amino acid metabolism > glutamate group amino acid biosynthesis > glutamate-derived amino acids > proline > alternative pathway
